Organism: Enterococcus asini ATCC 700915. Proteins placed by automatic annotation (unreviewed entries).

Sub-pathway: 2-amino-4-hydroxy-6-hydroxymethyl-7,8-dihydropteridine diphosphate from 7,8-dihydroneopterin triphosphate
Step 3 of 4: dihydroneopterin aldolase (EC 4.1.2.25). Genes: UAS_00521 (R2PYB2)
  7,8-dihydroneopterin = 6-hydroxymethyl-7,8-dihydropterin + glycolaldehyde [RHEA:10540]
Step 4 of 4: 2-amino-4-hydroxy-6-hydroxymethyldihydropteridine diphosphokinase (EC 2.7.6.3). Genes: UAS_00520 (R2S995)
  6-hydroxymethyl-7,8-dihydropterin + ATP = (7,8-dihydropterin-6-yl)methyl diphosphate + AMP + H(+) [RHEA:11412]

Sub-pathway: 7,8-dihydrofolate from 2-amino-4-hydroxy-6-hydroxymethyl-7,8-dihydropteridine diphosphate and 4-aminobenzoate
Step 1 of 2: dihydropteroate synthase (EC 2.5.1.15). Genes: UAS_00517 (R2Q245)
  (7,8-dihydropterin-6-yl)methyl diphosphate + 4-aminobenzoate = 7,8-dihydropteroate + diphosphate [RHEA:19949]

Sub-pathway: 5,6,7,8-tetrahydrofolate from 7,8-dihydrofolate
Step 1 of 1: dihydrofolate reductase (EC 1.5.1.3). Genes: UAS_01299 (R2PQM8)
  (6S)-5,6,7,8-tetrahydrofolate + NADP(+) = 7,8-dihydrofolate + NADPH + H(+) [RHEA:15009]

Pathway: tetrahydrofolate biosynthesis (cofactor biosynthesis) in Enterococcus asini ATCC 700915.
